Organism: Pan paniscus
Source: Rat Genome Database Pathway Ontology annotations
Evidence codes: ISO sequence orthology

Genes annotated directly (16):
- F12 (coagulation factor XII): ISO PMID:16177542
- BDKRB2 (bradykinin receptor B2): ISO PMID:16177542
- CPN1 (carboxypeptidase N subunit 1): ISO PMID:16177542
- CPM (carboxypeptidase M): ISO PMID:16177542
- PRCP (prolylcarboxypeptidase): ISO PMID:18396440
- KLK1 (kallikrein 1): ISO PMID:16177542
- MME (membrane metalloendopeptidase): ISO PMID:16177542
- A2M (alpha-2-macroglobulin): ISO PMID:16177542
- KLKB1 (kallikrein B1): ISO PMID:16177542
- XPNPEP1 (X-prolyl aminopeptidase 1): ISO PMID:16177542
- ACE (angiotensin I converting enzyme): ISO PMID:16177542
- SERPING1 (serpin family G member 1): ISO PMID:16177542
- SERPINA4 (serpin family A member 4): ISO PMID:16177542
- KNG1 (kininogen 1): ISO PMID:16177542
- BDKRB1 (bradykinin receptor B1): ISO PMID:16177542
- XPNPEP2 (X-prolyl aminopeptidase 2): ISO PMID:16177542

Further genes annotated to more specific terms (3):
- ARRB1 (arrestin beta 1)
- ARRB2 (arrestin beta 2)
- GRK4 (G protein-coupled receptor kinase 4)

Pathway: kallikrein-kinin cascade pathway
The kallikrein-kinin system (KKS) cascade generates several bioactive kinins with roles in vasodilation, release of inflammatory mediators and stimulation of sensory neurons. Kinins also play a role in the renal handling of sodium and water metabolism. In the latter case, the system parallels renin-angiotensin (RAS); the two systems can cross-talk.
Identifier: PW:0000526
Parent terms: is a signaling pathway pertinent to immunity; is a sensory system signaling pathway; is a peptide and protein metabolic pathway; part of cardiovascular system homeostasis pathway
Child terms with annotated genes: kinin signaling pathway (6)
